Carbohydrate metabolism > trehalose metabolism > trehalose-6-phosphate synthase
Salvia bowleyana, MapMan bin assignment (PLAZA 5.0)

Identifier: 3.3.1
Parent bin: Carbohydrate metabolism > trehalose metabolism

Genes assigned to this bin (2):
- SalBow8G3352
- SalBow7G3363
